Amino acid metabolism > biosynthesis > aspartate family > aspartate-derived amino acids > lysine > diaminopimelate decarboxylase
Chenopodium quinoa, MapMan bin assignment (PLAZA 5.0)

Identifier: 4.1.2.2.3.5
Parent bin: Amino acid metabolism > biosynthesis > aspartate family > aspartate-derived amino acids > lysine

Genes assigned to this bin (2):
- LOC110698437 (diaminopimelate decarboxylase 2, chloroplastic-like)
- LOC110705119 (diaminopimelate decarboxylase 2, chloroplastic-like)
